One subsystem of Path2Models BMID000000140797, a genome-scale metabolic model of Brucella canis (strain ATCC 23365 / NCTC 10854): 33 reactions and 51 genes.
The model assigns no subsystems; reactions are grouped by the KEGG pathway of their KEGG reaction, so a group may be only a fragment of its pathway. Arrows are two-way because the pipeline did not curate directions.

1. GDP-L-fucose:NADP+ 4-oxidoreductase (3,5-epimerizing), EC 1.1.1.271
   H(+) + GDP-4-dehydro-6-deoxy-alpha-D-mannose(2-) + NADPH ⇌ GDP-beta-L-fucose(2-) + NADP(+)  (intracellular)
   Genes: BCAN_RS12040 or MetaCyc_GJ7I_2624_MONOMER
   KEGG R05692

2. UDP-N-acetylmuramate:NADP+ oxidoreductase, EC 1.1.1.158
   H(+) + UDP-N-acetyl-3-O-(1-carboxylatovinyl)-alpha-D-glucosamine + NADPH ⇌ NADP(+) + UDP-N-acetyl-alpha-D-muramate  (intracellular)
   Genes: murB or MetaCyc_GJ7I_1447_MONOMER
   KEGG R03192

3. UDP-N-acetylmuramate:NADP+ oxidoreductase, EC 1.1.1.158
   H(+) + NADH(2-) + UDP-N-acetyl-3-O-(1-carboxylatovinyl)-alpha-D-glucosamine ⇌ UDP-N-acetyl-alpha-D-muramate + NAD(+)  (intracellular)
   Genes: murB
   KEGG R03191

4. UDP-glucose:NAD+ 6-oxidoreductase, EC 1.1.1.22
   H2O + UDP-D-glucose(2-) + 2 NAD(+) ⇌ 3 H(+) + 2 NADH(2-) + UDP-alpha-D-glucuronate(3-)  (intracellular)
   Genes: BCAN_RS12620 or MetaCyc_GJ7I_2747_MONOMER
   KEGG R00286

5. GDP-mannose 4,6-hydro-lyase (GDP-4-dehydro-6-deoxy-D-mannose-forming), EC 4.2.1.47
   H2O + GDP-4-dehydro-6-deoxy-alpha-D-mannose(2-) ⇌ GDP-alpha-D-mannose  (intracellular)
   Genes: gmd or gmd or MetaCyc_GJ7I_2625_MONOMER or MetaCyc_GJ7I_527_MONOMER
   KEGG R00888

6. GTP:alpha-D-mannose-1-phosphate guanylyltransferase, EC 2.7.7.13
   H(+) + GTP + alpha-D-mannose 1-phosphate(2-) ⇌ diphosphate(3-) + GDP-alpha-D-mannose  (intracellular)
   Genes: BCAN_RS02485 or BCAN_RS11690 or MetaCyc_GJ7I_2552_MONOMER or MetaCyc_GJ7I_543_MONOMER
   KEGG R00885

7. GDP:D-mannose-1-phosphate guanylyltransferase, EC 2.7.7.22
   H(+) + GDP-alpha-D-mannose + phosphate ⇌ H(+) + GDP(2-) + alpha-D-mannose 1-phosphate(2-)  (intracellular)
   Genes: BCAN_RS02485 or BCAN_RS11690 or MetaCyc_GJ7I_2552_MONOMER or MetaCyc_GJ7I_543_MONOMER
   KEGG R00883

8. D-mannose 6-phosphate 1,6-phosphomutase, EC 5.4.2.8
   alpha-D-mannose 1-phosphate(2-) ⇌ D-mannopyranose 6-phosphate(2-)  (intracellular)
   Genes: BCAN_RS02480 or BCAN_RS11695 or MetaCyc_GJ7I_2553_MONOMER or MetaCyc_GJ7I_542_MONOMER
   KEGG R01818

9. Protein-N(pai)-phosphohistidine:sugar N(pai)-phosphotransferase, EC 2.7.1.69
   2 H(+) + D-mannopyranose 6-phosphate(2-) + Protein histidine ⇌ D-mannopyranose + Protein N(pi)-phospho-L-histidine  (intracellular)
   Genes: BCAN_RS09680
   KEGG R02630

10. ATP:D-mannose 6-phosphotransferase, EC 2.7.1.1, 2.7.1.7
   H(+) + D-mannopyranose 6-phosphate(2-) + ADP ⇌ D-mannopyranose + ATP  (intracellular)
   Genes: BCAN_RS09680
   KEGG R01326

11. D-mannose-6-phosphate aldose-ketose-isomerase, EC 5.3.1.8
   beta-D-fructofuranose 6-phosphate(2-) ⇌ D-mannopyranose 6-phosphate(2-)  (intracellular)
   Genes: BCAN_RS02490 or MetaCyc_GJ7I_2552_MONOMER or MetaCyc_GJ7I_543_MONOMER
   KEGG R00772, R01819

12. UTP:alpha-D-glucose-1-phosphate uridylyltransferase, EC 2.7.7.9
   H(+) + diphosphate(3-) + UDP-D-glucose(2-) ⇌ H(+) + UTP (3-) + alpha-D-glucose 1-phosphate(2-)  (intracellular)
   Genes: galU or MetaCyc_GJ7I_2280_MONOMER
   KEGG R00289

13. alpha-D-Glucose 1-phosphate 1,6-phosphomutase, EC 5.4.2.10, 5.4.2.2, 5.4.2.5, 5.4.2.6, 5.4.2.8
   alpha-D-glucose 6-phosphate(2-) ⇌ alpha-D-glucose 1-phosphate(2-)  (intracellular)
   Genes: BCAN_RS00280 or MetaCyc_GJ7I_59_MONOMER
   KEGG R00959

14. CTP:alpha-D-glucose-1-phosphate cytidylyltransferase, EC 2.7.7.33
   H(+) + diphosphate(3-) + CDP-D-glucose(2-) ⇌ H(+) + CTP(3-) + alpha-D-glucose 1-phosphate(2-)  (intracellular)
   Genes: BCAN_RS12150 or MetaCyc_GJ7I_2645_MONOMER
   KEGG R00956

15. UDP-glucose:alpha-D-galactose-1-phosphate uridylyltransferase, EC 2.7.7.12
   alpha-D-galactose 1-phosphate(2-) + UDP-D-glucose(2-) ⇌ alpha-D-glucose 1-phosphate(2-) + UDP-alpha-D-galactose  (intracellular)
   KEGG R00955

16. UDP-glucose 4-epimerase, EC 5.1.3.2
   UDP-D-glucose(2-) ⇌ UDP-alpha-D-galactose  (intracellular)
   Genes: BCAN_RS03300 or galE or galE or MetaCyc_GJ7I_2745_MONOMER or MetaCyc_GJ7I_720_MONOMER or MetaCyc_GJ7I_1069_MONOMER
   KEGG R00291

17. UTP:N-acetyl-alpha-D-glucosamine-1-phosphate uridylyltransferase, EC 2.7.7.23
   H(+) + diphosphate(3-) + UDP-N-acetyl-alpha-D-glucosamine(2-) ⇌ H(+) + UTP (3-) + N-acetyl-alpha-D-glucosamine 1-phosphate(2-)  (intracellular)
   Genes: glmU or MetaCyc_GJ7I_2786_MONOMER
   KEGG R00416

18. Acetyl-CoA:D-glucosamine-1-phosphate N-acetyltransferase, EC 2.3.1.157
   H(+) + CoA + N-acetyl-alpha-D-glucosamine 1-phosphate(2-) ⇌ acetyl-CoA(4-) + alpha-D-glucosamine 1-phosphate(1-)  (intracellular)
   Genes: glmU or MetaCyc_GJ7I_2786_MONOMER
   KEGG R05332

19. acetyl-CoA:D-glucosamine-6-phosphate N-acetyltransferase, EC 2.3.1.4
   H(+) + CoA + N-acetyl-D-glucosamine 6-phosphate ⇌ acetyl-CoA(4-) + 2-ammonio-2-deoxy-D-glucopyranose 6-phosphate(1-)  (intracellular)
   Genes: nagA
   KEGG R02058

20. L-glutamine:D-fructose-6-phosphate isomerase (deaminating), EC 2.6.1.16
   L-glutamine zwitterion + beta-D-fructofuranose 6-phosphate(2-) ⇌ 2-ammonio-2-deoxy-D-glucopyranose 6-phosphate(1-) + L-glutamate  (intracellular)
   Genes: glmS or BCAN_RS14330 or MetaCyc_GJ7I_2785_MONOMER or MetaCyc_GJ7I_3124_MONOMER
   KEGG R00768

21. N-Acetyl-D-glucosamine-6-phosphate amidohydrolase, EC 3.5.1.25
   H2O + N-acetyl-D-glucosamine 6-phosphate ⇌ acetate + 2-ammonio-2-deoxy-D-glucopyranose 6-phosphate(1-)  (intracellular)
   Genes: nagA or MetaCyc_GJ7I_3123_MONOMER
   KEGG R02059

22. Chitin amidohydrolase, EC 3.5.1.41
   H2O + chitin ⇌ acetate + chitosan  (intracellular)
   Genes: MetaCyc_GJ7I_352_MONOMER
   KEGG R02333

23. D-Glucosamine 1-phosphate 1,6-phosphomutase, EC 5.4.2.10, 5.4.2.2
   alpha-D-glucosamine 1-phosphate(1-) ⇌ 2-ammonio-2-deoxy-D-glucopyranose 6-phosphate(1-)  (intracellular)
   Genes: glmM or MetaCyc_GJ7I_1712_MONOMER
   KEGG R02060

24. D-glucosamine-6-phosphate aminohydrolase (ketol isomerizing), EC 3.5.99.6
   H2O + 2-ammonio-2-deoxy-D-glucopyranose 6-phosphate(1-) ⇌ NH4(+) + beta-D-fructofuranose 6-phosphate(2-)  (intracellular)
   Genes: glmS or BCAN_RS14330
   KEGG R00765

25. alpha-D-Glucose 6-phosphate ketol-isomerase, EC 5.3.1.9
   beta-D-fructofuranose 6-phosphate(2-) ⇌ alpha-D-glucose 6-phosphate(2-)  (intracellular)
   Genes: pgi or MetaCyc_GJ7I_288_MONOMER
   KEGG R02740

26. ATP:alpha-D-glucose 6-phosphotransferase, EC 2.7.1.1, 2.7.1.2
   H(+) + alpha-D-glucose 6-phosphate(2-) + ADP ⇌ ATP + alpha-D-glucose  (intracellular)
   Genes: BCAN_RS14980
   KEGG R01786

27. Polyphosphate:D-glucose 6-phosphotransferase, EC 2.7.1.63
   an oligophosphate + alpha-D-glucose ⇌ an oligophosphate + alpha-D-glucose 6-phosphate(2-)  (intracellular)
   Genes: BCAN_RS14980
   KEGG R02189

28. ATP:D-fructose 6-phosphotransferase, EC 2.7.1.1, 2.7.1.4
   H(+) + ADP + beta-D-fructofuranose 6-phosphate(2-) ⇌ beta-D-fructofuranose + ATP  (intracellular)
   Genes: BCAN_RS00550
   KEGG R00760, R00867

29. Phosphoenolpyruvate:UDP-N-acetyl-D-glucosamine 1-carboxyvinyl-transferase, EC 2.5.1.7
   UDP-N-acetyl-alpha-D-glucosamine(2-) + phosphoenolpyruvate ⇌ UDP-N-acetyl-3-O-(1-carboxylatovinyl)-alpha-D-glucosamine + phosphate  (intracellular)
   Genes: murA or MetaCyc_GJ7I_256_MONOMER
   KEGG R00660

30. N-Acetyl-D-glucosamine 6-phosphate 2-epimerase, EC 5.1.3.9
   N-acetyl-D-glucosamine 6-phosphate ⇌ N-acetyl-D-mannosamine-6-phosphate  (intracellular)
   Genes: BCAN_RS12005 or MetaCyc_GJ7I_2617_MONOMER
   KEGG R02087

31. ATP:N-acyl-D-mannosamine 6-phosphotransferase, EC 2.7.1.59, 2.7.1.60
   H(+) + N-acetyl-D-mannosamine-6-phosphate + ADP ⇌ ATP + N-acetyl-alpha-D-mannosamine  (intracellular)
   Genes: BCAN_RS12005 or MetaCyc_GJ7I_2617_MONOMER
   KEGG R02705

32. chitobiose N-acetylglucosaminohydrolase, EC 3.2.1.52
   N,N'-diacetylchitobiose + H2O ⇌ 2 N-acetyl-D-glucosamine  (intracellular)
   Genes: nagZ or MetaCyc_GJ7I_883_MONOMER
   KEGG R00022, R06141

33. N-acetylmuramate 6-phosphate hydro-lyase (N-acetyl-D-glucosamine 6-phosphate forming), EC 4.2.1.126
   (R)-lactate + N-acetyl-D-glucosamine 6-phosphate ⇌ N-acetyl-beta-muramate 6-phosphate + H2O  (intracellular)
   KEGG R08555

Subsystem: Amino sugar and nucleotide sugar metabolism